Organism: Salvia bowleyana
Source: MapMan bin assignment (PLAZA 5.0)

Genes assigned to this bin (9):
SalBow2G0419, SalBow4G3137, SalBow5G3181, SalBow5G4105, SalBow6G0648, SalBow6G3825, SalBow6G6844, SalBow8G1523, SalBow8G3314

MapMan bin: RNA processing > organelle machinery > RNA modification > C-to-U RNA editing > RNA editing factor (MORF)
Identifier: 16.11.3.3.1
Parent bin: RNA processing > organelle machinery > RNA modification > C-to-U RNA editing
